Tetrahydrofolate biosynthesis in Rhizorhabdus dicambivorans

Class: Cofactor biosynthesis. Proteins placed by automatic annotation (unreviewed entries).

Sub-pathway: 5,6,7,8-tetrahydrofolate from 7,8-dihydrofolate
Step 1 of 1: dihydrofolate reductase (EC 1.5.1.3). Genes: COO09_11170 (A0A2A4FXQ1)
  (6S)-5,6,7,8-tetrahydrofolate + NADP(+) = 7,8-dihydrofolate + NADPH + H(+) [RHEA:15009]

Not placed at a step:
Other members. Genes: folK (COO09_13895, A0A2A4FVY4)
